Pathway: Methane metabolism - Desulfonema limicola
KEGG pathway dli00680
Organism: Desulfonema limicola (Prokaryotes > Bacteria > Thermodesulfobacteriota > Desulfonema)
Derived from the reference map by orthology, which does not show that the pathway is active here.
Class: Metabolism > Energy metabolism

Serine biosynthesis, glycerate-3P => serine (module M00020, complete in this genome)
Step 1: 3-Phospho-D-glycerate => 3-Phosphonooxypyruvate. 3-Phospho-D-glycerate + NAD+ <=> 3-Phosphonooxypyruvate + NADH + H+ (R01513, EC 1.1.1.95). Catalysed by D-3-phosphoglycerate dehydrogenase / 2-oxoglutarate reductase: serA1 (dnl_18890), serA2 (dnl_49320).
Step 2: 3-Phosphonooxypyruvate => O-Phospho-L-serine. O-Phospho-L-serine + 2-Oxoglutarate <=> 3-Phosphonooxypyruvate + L-Glutamate (R04173, EC 2.6.1.52). Catalysed by phosphoserine aminotransferase: serC (dnl_44610).
Step 3: O-Phospho-L-serine => L-Serine. O-Phospho-L-serine + H2O <=> L-Serine + Orthophosphate (R00582, EC 3.1.3.3). Catalysed by phosphoserine / homoserine phosphotransferase: dnl_05600.

Methanogenesis, methylamine/dimethylamine/trimethylamine => methane (module M00563, partly present)
Step 1: Methylamine => 2-(Methylthio)ethanesulfonate. Methylamine + Coenzyme M <=> Ammonia + 2-(Methylthio)ethanesulfonate (R09998, EC 2.1.1.247, 2.1.1.248). Catalysed by monomethylamine corrinoid protein: mtmC (dnl_43700).
Step 2: New starting compound: Dimethylamine => 2-(Methylthio)ethanesulfonate. Reaction R09999. No gene is listed for this step.
Step 3: New starting compound: Trimethylamine => 2-(Methylthio)ethanesulfonate. Trimethylamine + Coenzyme M <=> 2-(Methylthio)ethanesulfonate + Dimethylamine (R09124, EC 2.1.1.250). Catalysed by trimethylamine---corrinoid protein Co-methyltransferase: mttB (dnl_12330), dnl_32430, dnl_48550.
Step 4: 2-(Methylthio)ethanesulfonate + Coenzyme B => Methane + Coenzyme M 7-mercaptoheptanoylthreonine-phosphate heterodisulfide. Reaction R04541. No gene is listed for this step.
Step 5: Coenzyme M 7-mercaptoheptanoylthreonine-phosphate heterodisulfide => Coenzyme B. Coenzyme B + Coenzyme M + 2 Oxidized ferredoxin <=> Coenzyme M 7-mercaptoheptanoylthreonine-phosphate heterodisulfide + 2 Reduced ferredoxin + 2 H+ (R11931, EC 1.8.7.3). Catalysed by heterodisulfide reductase subunit A2: dnl_14040, dnl_14090, hdrA1 (dnl_31780), hdrA2 (dnl_49510), dnl_49520; heterodisulfide reductase subunit B2: dnl_31770; heterodisulfide reductase subunit C2: dnl_31760, dnl_49490. Alternatively: Coenzyme B + Coenzyme M + 2 Coenzyme F420 + 2 Reduced ferredoxin + 2 H+ <=> Coenzyme M 7-mercaptoheptanoylthreonine-phosphate heterodisulfide + 2 Reduced coenzyme F420 + 2 Oxidized ferredoxin (R11928, EC 1.8.98.4). Catalysed by heterodisulfide reductase subunit A2: dnl_14040, dnl_14090, hdrA1, hdrA2, dnl_49520; heterodisulfide reductase subunit B2: dnl_31770; heterodisulfide reductase subunit C2: dnl_31760, dnl_49490. Alternatively: Coenzyme B + Coenzyme M + 2 Reduced ferredoxin + 2 H+ <=> Coenzyme M 7-mercaptoheptanoylthreonine-phosphate heterodisulfide + 2 Oxidized ferredoxin + 2 Hydrogen (R11943, EC 1.8.98.5). Catalysed by heterodisulfide reductase subunit A2: dnl_14040, dnl_14090, hdrA1, hdrA2, dnl_49520; heterodisulfide reductase subunit B2: dnl_31770; heterodisulfide reductase subunit C2: dnl_31760, dnl_49490; F420-non-reducing hydrogenase iron-sulfur subunit: mvhD2 (dnl_31790), dnl_31800, mvhD3 (dnl_49530). Alternatively: Coenzyme B + Coenzyme M + 2 Reduced ferredoxin + 2 CO2 + 2 H+ <=> Coenzyme M 7-mercaptoheptanoylthreonine-phosphate heterodisulfide + 2 Oxidized ferredoxin + 2 Formate (R11944, EC 1.8.98.6). Catalysed by heterodisulfide reductase subunit A2: dnl_14040, dnl_14090, hdrA1, hdrA2, dnl_49520; heterodisulfide reductase subunit B2: dnl_31770; heterodisulfide reductase subunit C2: dnl_31760, dnl_49490; F420-non-reducing hydrogenase iron-sulfur subunit: mvhD2, dnl_31800, mvhD3.

Formaldehyde assimilation, ribulose monophosphate pathway (module M00345, partly present)
Step 1: D-Ribulose 5-phosphate + Formaldehyde => D-arabino-Hex-3-ulose 6-phosphate. Reaction R05338. No gene is listed for this step.
Step 2: D-arabino-Hex-3-ulose 6-phosphate => D-Fructose 6-phosphate. Reaction R05339. No gene is listed for this step.
Step 3: D-Fructose 6-phosphate => D-Fructose 1,6-bisphosphate. ATP + D-Fructose 6-phosphate <=> ADP + D-Fructose 1,6-bisphosphate (R00756, EC 2.7.1.11). Catalysed by 6-phosphofructokinase 1: pfkA (dnl_12700).
Step 4: D-Fructose 1,6-bisphosphate <=> D-Glyceraldehyde 3-phosphate. D-Fructose 1,6-bisphosphate <=> Glycerone phosphate + D-Glyceraldehyde 3-phosphate (R01068, EC 4.1.2.13). Catalysed by fructose-bisphosphate aldolase, class II: dnl_21600.

Further reactions
Glycine => L-Serine. 5,10-Methylenetetrahydrofolate + Glycine + H2O <=> Tetrahydrofolate + L-Serine (R00945, EC 2.1.2.1). Catalysed by glycine hydroxymethyltransferase: glyA (dnl_17650).
2-Phospho-D-glycerate <=> Phosphoenolpyruvate. 2-Phospho-D-glycerate <=> Phosphoenolpyruvate + H2O (R00658, EC 4.2.1.11). Catalysed by enolase 1/2/3: eno (dnl_40690).
Oxaloacetate => (S)-Malate. (S)-Malate + NAD+ <=> Oxaloacetate + NADH + H+ (R00342, EC 1.1.1.37). Catalysed by malate dehydrogenase: mdh (dnl_35730).
CO2 => Formylmethanofuran. Formylmethanofuran + 2 Oxidized ferredoxin + H2O <=> Methanofuran + 2 Reduced ferredoxin + CO2 + 2 H+ (R03015, EC 1.2.7.12). Catalysed by formylmethanofuran dehydrogenase subunit E: dnl_54910.
Acetate <=> Acetyl-CoA. ATP + Acetate + CoA <=> AMP + Diphosphate + Acetyl-CoA (R00235, EC 6.2.1.1). Catalysed by acetyl-CoA synthetase: dnl_60400, acsA3 (dnl_60430), acsA1 (dnl_27410).
Acetyl-CoA => 5-Methyl-5,6,7,8-tetrahydromethanopterin. Acetyl-CoA + 5,6,7,8-Tetrahydromethanopterin <=> CoA + 5-Methyl-5,6,7,8-tetrahydromethanopterin + CO (R09096). Catalysed by acetyl-CoA decarbonylase/synthase, CODH/ACS complex subunit delta: cdhD (dnl_32620); acetyl-CoA decarbonylase/synthase, CODH/ACS complex subunit gamma: cdhE (dnl_32600).
(5-Formylfuran-3-yl)methyl phosphate => [5-(Aminomethyl)furan-3-yl]methyl phosphate. (5-Formylfuran-3-yl)methyl phosphate + L-Alanine <=> [5-(Aminomethyl)furan-3-yl]methyl phosphate + Pyruvate (R11038, EC 2.6.1.108). Catalysed by (5-formylfuran-3-yl)methyl phosphate transaminase: dnl_50660.
(2R)-3-Sulfolactate => 3-Sulfopyruvate. (2R)-3-Sulfolactate + NAD+ <=> 3-Sulfopyruvate + NADH + H+ (R07136, EC 1.1.1.37). Catalysed by malate dehydrogenase: mdh.
CO2 <=> CO. CO + H2O + 2 Oxidized ferredoxin <=> CO2 + 2 Reduced ferredoxin + 2 H+ (R07157, EC 1.2.7.4). Catalysed by anaerobic carbon-monoxide dehydrogenase iron sulfur subunit: dnl_20650; anaerobic carbon-monoxide dehydrogenase catalytic subunit: cdhA (dnl_13210), cooS (dnl_20660).
CO => Acetyl-CoA. Acetyl-CoA + Tetrahydrosarcinapterin <=> CoA + 5-Methyl-H4SPT + CO (R10219). Catalysed by acetyl-CoA decarbonylase/synthase, CODH/ACS complex subunit delta: cdhD; acetyl-CoA decarbonylase/synthase, CODH/ACS complex subunit gamma: cdhE.
L-Serine => 5,10-Methylenetetrahydromethanopterin. L-Serine + 5,6,7,8-Tetrahydromethanopterin <=> 5,10-Methylenetetrahydromethanopterin + Glycine + H2O (R09099, EC 2.1.2.1). Catalysed by glycine hydroxymethyltransferase: glyA.
2-Phospho-D-glycerate <=> 3-Phospho-D-glycerate (R01518, EC 5.4.2.12). Catalysed by 2,3-bisphosphoglycerate-independent phosphoglycerate mutase: gpmI (dnl_18990).
Formate => CO2. Formate + NAD+ <=> H+ + CO2 + NADH (R00519, EC 1.17.1.9). Catalysed by formate dehydrogenase iron-sulfur subunit: hmcB (dnl_60480), dnl_05030.
Formylmethanofuran => Formate. Formylmethanofuran + H2O <=> Formate + Methanofuran (R08060, EC 1.2.7.12). Catalysed by formylmethanofuran dehydrogenase subunit E: dnl_54910.
Acetyl-CoA => Pyruvate. 2 Reduced ferredoxin + Acetyl-CoA + CO2 + 2 H+ <=> 2 Oxidized ferredoxin + Pyruvate + CoA (R01196, EC 1.2.7.1). Catalysed by pyruvate ferredoxin oxidoreductase alpha subunit: porA (dnl_19250); pyruvate ferredoxin oxidoreductase gamma subunit: porC (dnl_21760).
Pyruvate => Phosphoenolpyruvate. ATP + Pyruvate + H2O <=> AMP + Phosphoenolpyruvate + Orthophosphate (R00199, EC 2.7.9.2). Catalysed by pyruvate, water dikinase: dnl_19180.
Coenzyme F420 => Reduced coenzyme F420. Coenzyme F420 + Hydrogen <=> Reduced coenzyme F420 (R03025, EC 1.12.98.1). Catalysed by coenzyme F420 hydrogenase subunit beta: frhB (dnl_31830).

Modules complete in this genome
Serine biosynthesis, glycerate-3P => serine (M00020)
